# Protein homeostasis > proteolysis > serine-type peptidase activities > chloroplast Clp-type protease complex > non-proteolytic core component ClpR

Organism: Chenopodium quinoa
Source: MapMan bin assignment (PLAZA 5.0)

Genes assigned to this bin (6):
- LOC110692173 (ATP-dependent Clp protease proteolytic subunit-related protein 1, chloroplastic-like)
- LOC110732414 (ATP-dependent Clp protease proteolytic subunit-related protein 4, chloroplastic-like)
- LOC110736856 (ATP-dependent Clp protease proteolytic subunit-related protein 3, chloroplastic-like)
- AUR62005204
- LOC110730299 (ATP-dependent Clp protease proteolytic subunit-related protein 4, chloroplastic-like)
- LOC110692643 (ATP-dependent Clp protease proteolytic subunit-related protein 1, chloroplastic-like)

Identifier: 19.4.2.9.2
Parent bin: Protein homeostasis > proteolysis > serine-type peptidase activities > chloroplast Clp-type protease complex
